Pathway: Aminobenzoate degradation - Nocardia farcinica IFM 10152
KEGG pathway nfa00627
Organism: Nocardia farcinica IFM 10152 (Prokaryotes > Bacteria > Actinomycetota > Nocardia)
Projected from a reference pathway through KEGG orthologs, so not all of it need apply to this organism.
Class: Metabolism > Xenobiotics biodegradation and metabolism

[Reactions]
  Anthranilate => Anthraniloyl-CoA. ATP + Anthranilate + CoA <=> AMP + Diphosphate + Anthraniloyl-CoA (R00982, EC 6.2.1.32). Catalysed by 2-aminobenzoate-CoA ligase: NFA_12430.
  Anthraniloyl-CoA => 2-Amino-5-oxocyclohex-1-enecarbonyl-CoA. Anthraniloyl-CoA + Oxygen + 2 NADH + 2 H+ <=> 2-Amino-5-oxocyclohex-1-enecarbonyl-CoA + H2O + 2 NAD+ (R03998, EC 1.14.13.40). Catalysed by anthraniloyl-CoA monooxygenase: NFA_12450.
  Anthraniloyl-CoA => 2-Amino-5-oxocyclohex-1-enecarbonyl-CoA. Anthraniloyl-CoA + Oxygen + 2 NADPH + 2 H+ <=> 2-Amino-5-oxocyclohex-1-enecarbonyl-CoA + H2O + 2 NADP+ (R03999, EC 1.14.13.40). Catalysed by anthraniloyl-CoA monooxygenase: NFA_12450.
  Benzoyl phosphate => Benzoate. Benzoyl phosphate + H2O <=> Benzoate + Orthophosphate (R01421, EC 3.6.1.7). Catalysed by acylphosphatase: NFA_41730.
  Phenol => Catechol. Phenol + Oxygen + NADPH + H+ <=> Catechol + NADP+ + H2O (R00815, EC 1.14.13.7). Catalysed by phenol 2-monooxygenase (NADPH): NFA_27810.
  Crotonoyl-CoA => (S)-3-Hydroxybutanoyl-CoA. (S)-3-Hydroxybutanoyl-CoA <=> Crotonoyl-CoA + H2O (R03026, EC 4.2.1.17). Catalysed by enoyl-CoA hydratase: echA8 (NFA_10410), echA17 (NFA_33800), echA18 (NFA_42890).
  Thiobenzamide => Thiobenzamide S-oxide. Thiobenzamide + Oxygen + NADPH + H+ <=> Thiobenzamide S-oxide + NADP+ + H2O (R07836, EC 1.14.13.-). Catalysed by monooxygenase: NFA_11290, NFA_12780.
  Thiobenzamide S-oxide => Thiobenzamide S,S-dioxide. Thiobenzamide S-oxide + NADPH + H+ + Oxygen <=> Thiobenzamide S,S-dioxide + NADP+ + H2O (R07837, EC 1.14.13.-). Catalysed by monooxygenase: NFA_11290, NFA_12780.
  Benzonitrile => Benzoate. Benzonitrile + 2 H2O <=> Benzoate + Ammonia (R05591, EC 3.5.5.1). Catalysed by nitrilase: NFA_32690.
  Benzamide => Benzoate. Benzamide + H2O <=> Benzoate + Ammonia (R05590, EC 3.5.1.4). Catalysed by amidase: NFA_18760, NFA_28320, NFA_33260, NFA_7560.
  o-Methoxyphenol => Catechol. o-Methoxyphenol + [Reduced NADPH---hemoprotein reductase] + Oxygen <=> Catechol + [Oxidized NADPH---hemoprotein reductase] + Formaldehyde + H2O (R12301, EC 1.14.14.-). Catalysed by aromatic O-demethylase, cytochrome P450 subunit: NFA_22290; aromatic O-demethylase, reductase subunit: NFA_22280.

[Compounds on the reference map, across all species]
Catechol; Anthranilate; Phenol; 4-Hydroxybenzoate; Benzoate; 2,3-Dihydroxybenzoate; 3,4-Dihydroxybenzoate; Benzaldehyde; Aniline; p-Benzoquinone; Benzoyl-CoA; Hydroquinone; 4-Aminobenzoate; 3-Hydroxyanthranilate; 4-Hydroxybenzaldehyde; 4-Hydroxy-3-methoxy-benzaldehyde; 4-Nitrophenol; Crotonoyl-CoA; 1,2,3-Trihydroxybenzene; (S)-3-Hydroxybutanoyl-CoA; Gallate; o-Methoxyphenol; (R)-Mandelate; (S)-Mandelate; 2-Aminophenol; alpha-Oxo-benzeneacetic acid; Phloroglucinol; 2-Maleylacetate; 4-Nitrocatechol; Anthraniloyl-CoA; 4-Hydroxyaniline; Hydroxylaminobenzene; Phenolic phosphate; Benzene-1,2,4-triol; 4-Hydroxybenzoyl-CoA; (S)-4-Hydroxymandelate; 4-Nitrophenyl phosphate; 4-Hydroxyphenylglyoxylate; 2-Pyrone-4,6-dicarboxylate; 2-Aminomuconate semialdehyde; (1E)-4-Oxobut-1-ene-1,2,4-tricarboxylate; 4-Carboxy-2-hydroxymuconate semialdehyde; 2-Amino-5-oxocyclohex-1-enecarbonyl-CoA; 3-O-Methylgallate; Benzoyl phosphate; Vanillyl alcohol; 4-Aminobenzenesulfonate; Terephthalate; Parathion; Aminoparathion; Paraoxon; Diethylthiophosphoric acid; Diethylphosphoric acid; Vanillate; 4-Carboxy-4'-sulfoazobenzene; 4-Sulfocatechol; 3-Sulfomuconate; 4-Sulfolactone; Dihydrophloroglucinol; Nitrobenzene; Nitrosobenzene; 2-Hydroxy-1,4-benzoquinone; (R)-Mandelamide; 1,4-Cyclohexanedione; Benzonitrile; Benzamide; Syringic acid; 3-Nitrophenol; 3-Hydroxyaminophenol; Aminohydroquinone; Phenylboronic acid; o-Nitrobenzoate; o-Hydroxylaminobenzoate; Cyclopropanecarboxylate; Cyclopropanecarboxyl-CoA; 3-Hydroxy-5-oxohexanoate; 3-Hydroxy-5-oxohexanoyl-CoA; Thiobenzamide; Thiobenzamide S-oxide; Thiobenzamide S,S-dioxide; 5-Carboxyvanillic acid; 4-Carboxy-2-hydroxy-6-methoxy-6-oxohexa-2,4-dienoate; 5,5'-Dehydrodivanillate; 2,2',3-Trihydroxy-3'-methoxy-5,5'-dicarboxybiphenyl; 4-[2-(5-Carboxy-2-hydroxy-3-methoxyphenyl)-2-oxoethylidene]-2-hydroxy-2-pentenedioate; 4-Aminocatechol

[Related pathways]
  Chlorocyclohexane and chlorobenzene degradation; Benzoate degradation; Tryptophan metabolism
